Organism: Dissostichus mawsoni. Proteins placed by automatic annotation (unreviewed entries).

Sub-pathway: L-methionine from L-homocysteine (MetH route)
Step 1 of 1: methionine synthase (EC 2.1.1.13). Genes: F7725_014811 (A0A7J5YY35)
  (6S)-5-methyl-5,6,7,8-tetrahydrofolate + L-homocysteine = (6S)-5,6,7,8-tetrahydrofolate + L-methionine [RHEA:11172]

Pathway: L-methionine biosynthesis via de novo pathway (amino-acid biosynthesis) in Dissostichus mawsoni.
